EMBL GEMs Rhizobium larrymoorei ATCC 51759: Transport, extracellular
Organism: Rhizobium larrymoorei ATCC 51759
24 reactions and 20 genes.
The model file names no subsystems; reactions are grouped by the subsystem or pathway that their identifiers have in BiGG, VMH, KEGG or MetaCyc, so a group may be only a fragment of its pathway.

- 4-Aminobutanoate [extracellular space] + H+ [extracellular space] ⇌ 4-Aminobutanoate [cytosol] + H+ [cytosol]. 4 aminobutyrate reversible transport in via proton symport, no gene assigned.
- Acetaldehyde [extracellular space] ⇌ Acetaldehyde [cytosol]. Acetaldehyde reversible transport, spontaneous (no gene).
- 2-Oxoglutarate [extracellular space] + H+ [extracellular space] ⇌ 2-Oxoglutarate [cytosol] + H+ [cytosol]. 2 oxoglutarate reversible transport via symport, encoded by WP_051441466.1.
- L-Aspartate [extracellular space] + 2 H+ [extracellular space] → L-Aspartate [cytosol] + 2 H+ [cytosol]. Aspartate transport via proton symport (2 H), encoded by WP_027675221.1.
- Butyrate (n-C4:0) [extracellular space] + H+ [extracellular space] ⇌ Butyrate (n-C4:0) [cytosol] + H+ [cytosol]. Butyrate transport via proton symport, reversible, no gene assigned.
- Benzoate [extracellular space] ⇌ Benzoate [cytosol]. Benzoate transport (diffusion), spontaneous (no gene).
- Choline [extracellular space] + H+ [extracellular space] ⇌ Choline [cytosol] + H+ [cytosol]. Choline transport via proton symport, encoded by WP_027677134.1.
- CO2 [extracellular space] ⇌ CO2 [cytosol]. CO2 transporter via diffusion, spontaneous (no gene).
- ATP [cytosol] + H2O [cytosol] + Deoxyribose [extracellular space] → ADP [cytosol] + H+ [cytosol] + Phosphate [cytosol] + Deoxyribose [cytosol]. Deoxyribose transport via ABC system, no gene assigned.
- Fumarate [extracellular space] + 2 H+ [extracellular space] → Fumarate [cytosol] + 2 H+ [cytosol]. Fumarate transport via proton symport (2 H), encoded by WP_027675221.1.
- H2O [extracellular space] ⇌ H2O [cytosol]. H2O transport via diffusion, spontaneous (no gene).
- Hydrogen sulfide [extracellular space] ⇌ Hydrogen sulfide [cytosol]. H2St, spontaneous (no gene).
- H+ [extracellular space] + L-Idonate [extracellular space] ⇌ H+ [cytosol] + L-Idonate [cytosol]. L-idonate transport via proton symport, reversible (EC 3.6.3), no gene assigned.
- H+ [extracellular space] + Potassium [extracellular space] → H+ [cytosol] + Potassium [cytosol]. Potassium reversible transport  via proton symport, encoded by WP_027675830.1.
- 2 H+ [extracellular space] + L-Malate [extracellular space] → 2 H+ [cytosol] + L-Malate [cytosol]. Malate transport via proton symport (2 H), encoded by WP_027675221.1.
- ATP [cytosol] + H2O [cytosol] + Maltotetraose [extracellular space] → ADP [cytosol] + H+ [cytosol] + Maltotetraose [cytosol] + Phosphate [cytosol]. Maltotetraose transport via ABC system (EC 3.6.3), encoded by WP_027675085.1 and WP_027675341.1 and WP_027676668.1.
- Sodium [cytosol] + H+ [extracellular space] → H+ [cytosol] + Sodium [extracellular space]. Sodium proton antiporter  HNA is 11, encoded by WP_027673726.1 or WP_027673730.1 or WP_027674278.1 or WP_027676497.1 or WP_027676851.1 or WP_027677166.1 or WP_027677168.1 or WP_027677169.1 or WP_027677170.1 or WP_027677171.1.
- Ammonium [extracellular space] ⇌ Ammonium [cytosol]. Ammonia reversible transport, spontaneous (no gene).
- NMN [extracellular space] → NMN [cytosol]. NMN permease, no gene assigned.
- O2 [extracellular space] ⇌ O2 [cytosol]. O2 transport  diffusion, spontaneous (no gene).
- H+ [extracellular space] + Phosphate [extracellular space] ⇌ H+ [cytosol] + Phosphate [cytosol]. Phosphate reversible transport via symport, encoded by WP_027673866.1 or WP_027674914.1.
- H+ [extracellular space] + (R)-Pantothenate [extracellular space] ⇌ H+ [cytosol] + (R)-Pantothenate [cytosol]. Pantothenate reversible transport via proton symport, no gene assigned.
- H+ [extracellular space] + L-Proline [extracellular space] ⇌ H+ [cytosol] + L-Proline [cytosol]. L proline reversible transport via proton symport, encoded by WP_037170842.1.
- 2 H+ [extracellular space] + Succinate [extracellular space] → 2 H+ [cytosol] + Succinate [cytosol]. Succinate transport via proton symport (2 H), encoded by WP_027675221.1.